AGORA2 Bacillus vallismortis DV1 F 3: Exchange/demand reaction
Organism: Bacillus vallismortis DV1 F 3
204 reactions and 78 genes.

1. Demand for ATP, Cytosolic
   ATP + H2O -> ADP + H+ + phosphate  (cytosol)

2. DNA replication
   -> DNA replication  (cytosol)
   Genes: unknown genes and g.23549.CDS.1220 and (g.23549.CDS.146 or g.23549.CDS.3868) and (g.23549.CDS.1986 or g.23549.CDS.3192 or g.23549.CDS.693) and g.23549.CDS.3567 and g.23549.CDS.1090 and (g.23549.CDS.3250 or g.23549.CDS.1933) and unknown gene and g.23549.CDS.3400 and g.23549.CDS.3476 and unknown gene and g.23549.CDS.2944 and unknown gene and g.23549.CDS.801 and g.23549.CDS.927 and g.23549.CDS.2622 and (g.23549.CDS.2097 or g.23549.CDS.2876) and g.23549.CDS.3163 and g.23549.CDS.165 and g.23549.CDS.239 and (g.23549.CDS.542 or g.23549.CDS.3288 or g.23549.CDS.570) and g.23549.CDS.351

3. Protein biosynthesis
   -> Protein biosynthesis  (cytosol)
   Genes: unknown genes and g.23549.CDS.2780 and unknown genes and g.23549.CDS.2812 and unknown gene and g.23549.CDS.3771 and g.23549.CDS.2443 and g.23549.CDS.958 and unknown gene and g.23549.CDS.2769 and unknown gene and (g.23549.CDS.3343 or g.23549.CDS.3466) and unknown genes and g.23549.CDS.699 and g.23549.CDS.2316 and (g.23549.CDS.3068 or g.23549.CDS.2958) and unknown genes and g.23549.CDS.288 and unknown gene and g.23549.CDS.2125 and unknown genes and g.23549.CDS.2368 and unknown genes and g.23549.CDS.1917 and g.23549.CDS.709 and g.23549.CDS.3264 and unknown gene and g.23549.CDS.3506 and (g.23549.CDS.1755 or g.23549.CDS.1969) and g.23549.CDS.1154 and g.23549.CDS.120 and unknown genes and g.23549.CDS.573 and g.23549.CDS.1367 and unknown genes and g.23549.CDS.1170 and unknown gene and (g.23549.CDS.1492 or g.23549.CDS.2669) and unknown gene and g.23549.CDS.885 and g.23549.CDS.1957 and unknown gene and g.23549.CDS.2734 and unknown gene and g.23549.CDS.743 and g.23549.CDS.3569 and g.23549.CDS.340 and g.23549.CDS.3072 and g.23549.CDS.364 and unknown gene and g.23549.CDS.3044 and unknown gene and g.23549.CDS.3246 and g.23549.CDS.3225 and g.23549.CDS.3412 and g.23549.CDS.3076 and unknown gene and (g.23549.CDS.654 or g.23549.CDS.313) and g.23549.CDS.762

4. RNA transcription
   -> RNA transcription  (cytosol)
   Genes: unknown gene and g.23549.CDS.2935 and g.23549.CDS.29 and unknown gene and g.23549.CDS.3699 and g.23549.CDS.81 and unknown genes and g.23549.CDS.3653 and (g.23549.CDS.851 or g.23549.CDS.40) and (g.23549.CDS.238 or g.23549.CDS.593)

Boundary reactions, cytosol, leaves the system: 2-(Hydroxymethyl)phenol; 4-Hydroxy-benzyl alcohol; 5-deoxyribose; 5-Methylthio-D-ribose; S-Adenosyl-4-methylthio-2-oxobutanoate; Sodium; Biotin; 5-Deoxyadenosine; L-homocysteine; teichuronic acid (GlcA + GalNac, 45 repeating unit); [ThiS protein].

Boundary reactions, cytosol, both ways: 4,5-dihydroxy-2,3-pentanedione; Produced biomass; Peptidoglycan polymer (n-1 subunits); Sulfur; Thiocarboxy-[ThiS protein].

Boundary reactions, extracellular space, both ways: (S)-propane-1,2-diol; meso-2,6-Diaminoheptanedioate; 2-Dehydro-3-deoxy-D-gluconate; 2-Demethylmenaquinone 8; (3,4-dihydroxyphenyl)acetate; 3-Hydroxyphenylacetate; 3-methyl-2-oxopentanoate; 4-Aminobutanoate; 4-Aminobenzoate; 4-Amino-5-hydroxymethyl-2-methylpyrimidine; 5-Aminosalicylic Acid (Mesalamine); 7-Aminoclonazepam; Acetate; N-Acetyl-5-Aminosalicylic Acid; N-acetyl-D-glucosamine; N-Acetylisoniazid; (R)-Acetoin; Adenosine; Adenosylcobalamin; 2-Oxoglutarate; D-alanine; L-alanine; L-alanyl-L-aspartate; L-alanyl-L-glutamine; L-alanyl-L-glutamate; L-alanylglycine; L-alanyl-L-histidine; L-alanyl-L-leucine; L-alanyl-L-threonine; Allantoin; 7-Amino Nitrozepam; L-arabinose; Arabinotriose; Arbutin; L-arginine; Arsenobetaine; arsenite; arsenate; Biotin; Butyrate; benzoate; Benzamide; calcium(2+); Cob(I)alamin; Cob(II)alamin; Cadmium; cellobiose; L-cysteinylglycine; Chloramphenicol; Choline; Choline sulfate; Citrate; Chloride; Carbon dioxide; Co2+; L-Carnitine; chromate; cytosine; crotonobetaine; Cu2+; Cytidine; Clonazepam; 2-deoxyadenosine; Deoxycytidine; Dextrin; Gemcitabine; 2,2-Difluorodeoxyuridine; Deoxyguanosine; Deoxyinosine; 2-deoxy-D-ribose; Deoxyuridine; Fe3+; Ferrichrome; Folate; Formate; D-Fructose; Fumarate; D-Galactose; D-Galactarate; galactitol; D-Galacturonate; D-Glucosamine; gamma-butyrobetaine; D-glucose; D-glucarate(2-); D-glucuronate; L-glutamine; L-glutamate; Glycine; Glycyl-L-asparagine; Glycyl-L-aspartate; glycine betaine; Glycerol; Glycerol 3-phosphate; Gly-Cys; Glycyl-L-glutamine; Glycyl-L-glutamate; Glycylleucine; Glycyl-L-methionine; Glycylphenylalanine; Glycylproline; Glycyl-L-tyrosine; Guanine; proton; Water; Hg2+; Hypoxanthine; Isocitrate; L-isoleucine; myo-inositol; Inosine; Isoniazid; potassium; D-lactate; L-lactate; Lactulose; Lactose; L-leucine; L-lysine; L-malate; Maltose; Maltohexaose; maltotriose; D-Mannose; mannotriose (beta-1,4); D-Methionine; L-methionine; L-methionyl-L-alanine; L-Methionine Sulfoxide; magnesium; Mn2+; D-Mannitol; Molybdate; Menaquinone 8; Sodium; Nicotinate; Nitrosochloramphenicol; Ammonium; Nitrite; Nitrate; Nitrazepam, Benzalin, Neozepam; O2; octadecanoate (n-C18:0); Ornithine; oxalate(2-); Lead; L-phenylalanine; Protoheme; hydrogenphosphate; Pimelate.

Boundary reactions, extracellular space, both ways: (R)-Pantothenate; Propionate; Diphosphate; L-proline; Pyridoxamine; Pyridoxal; Pyridoxine; Ubiquinone-8; R406; R788 (Fostamatinib); D-ribose; Riboflavin; L-Rhamnose; Salicin; D-glucitol; D-serine; L-serine; Siroheme; sulfate; starch, structure 1 (1,6-{7[1,4-Glc], 4[1,4-Glc]}); starch, structure 2 (1,6-{2[1,4-Glc], [1,4-Glc]}); Stachyose; Succinate; Sucrose; Thiamin; Thymidine; Trehalose; L-tryptophan; uracil; Uridine; L-valine; Xanthine; aldehydo-D-xylose; Zinc.